Glycerol degradation via glycerol kinase pathway in Mycoplana azooxidifex

Class: Polyol metabolism. Proteins placed by automatic annotation (unreviewed entries).

Sub-pathway: sn-glycerol 3-phosphate from glycerol
Step 1 of 1: glycerol kinase (EC 2.7.1.30). Genes: glpK (GGQ64_004146, A0A7W6D917)
  glycerol + ATP = sn-glycerol 3-phosphate + ADP + H(+) [RHEA:21644]
